Organism: Catenovulum maritimum. Proteins placed by automatic annotation (unreviewed entries).

Sub-pathway: D-ribose 5-phosphate from D-ribulose 5-phosphate (non-oxidative stage)
Step 1 of 1: ribose-5-phosphate isomerase (EC 5.3.1.6). Genes: rpiA (XM47_13160, A0A0J8JJH8)
  aldehydo-D-ribose 5-phosphate = D-ribulose 5-phosphate [RHEA:14657]

Sub-pathway: D-glyceraldehyde 3-phosphate and beta-D-fructose 6-phosphate from D-ribose 5-phosphate and D-xylulose 5-phosphate (non-oxidative stage)
Step 2 of 3: transaldolase (EC 2.2.1.2). Genes: tal (XM47_15495, A0A0J8JI93)
  D-sedoheptulose 7-phosphate + D-glyceraldehyde 3-phosphate = D-erythrose 4-phosphate + beta-D-fructose 6-phosphate [RHEA:17053]

Sub-pathway: D-ribulose 5-phosphate from D-glucose 6-phosphate (oxidative stage)
Step 1 of 3: glucose-6-phosphate dehydrogenase (NADP(+)) (EC 1.1.1.49); glucose-6-phosphate dehydrogenase [NAD(P)(+)] (EC 1.1.1.363). Genes: zwf (XM47_02760, A0A0J8GUM7)
  D-glucose 6-phosphate + NADP(+) = 6-phospho-D-glucono-1,5-lactone + NADPH + H(+) [RHEA:15841]
Step 2 of 3: 6-phosphogluconolactonase (EC 3.1.1.31). Genes: pgl (XM47_02755, A0A0J8GZ02)
  6-phospho-D-glucono-1,5-lactone + H2O = 6-phospho-D-gluconate + H(+) [RHEA:12556]
Step 3 of 3: phosphogluconate dehydrogenase (NADP(+)-dependent, decarboxylating) (EC 1.1.1.44). Genes: XM47_18675 (A0A0J8GLG0), XM47_10625 (A0A0J8GV47)
  6-phospho-D-gluconate + NADP(+) = D-ribulose 5-phosphate + CO2 + NADPH [RHEA:10116]

Pathway: pentose phosphate pathway (carbohydrate degradation) in Catenovulum maritimum.
